Vancomycin resistance - Brevibacterium sp. CS2
KEGG pathway bri01502
Organism: Brevibacterium sp. CS2 (Prokaryotes > Bacteria > Actinomycetota > Brevibacterium)
Derived from the reference map by orthology, which does not show that the pathway is active here.
Class: Human Diseases > Drug resistance: antimicrobial

[Genes]
- FDF13_13920: D-alanine--D-alanine ligase [K01921; EC 6.3.2.4]
- alr (FDF13_07080): alanine racemase [K01775; EC 5.1.1.1]
- FDF13_12645: UDP-N-acetylmuramoyl-tripeptide--D-alanyl-D-alanine ligase [K01929; EC 6.3.2.10]
- FDF13_12640: phospho-N-acetylmuramoyl-pentapeptide-transferase [K01000; EC 2.7.8.13]
- FDF13_12625: UDP-N-acetylglucosamine--N-acetylmuramyl-(pentapeptide) pyrophosphoryl-undecaprenol N-acetylglucosamine transferase [K02563; EC 2.4.1.227]
- FDF13_01535: endonuclease [K18353]
